A KEGG organism pathway
Organism: Helicobacter bizzozeronii (Prokaryotes > Bacteria > Campylobacterota > Helicobacter)
The steps and any description are KEGG's general ones. This genome's genes are matched to them by orthology.

Genes:
* HBZC1_03810: DNA polymerase III subunit epsilon [K02342; EC 2.7.7.7]
* HBZC1_18500: DNA polymerase III alpha subunit [K02337; EC 2.7.7.7]
* HBZC1_08090: DNA polymerase III subunits gamma and tau [K02343; EC 2.7.7.7]
* HBZC1_13820: DNA polymerase III subunit delta [K02341; EC 2.7.7.7]
* HBZC1_01300: hypothetical protein [K02340; EC 2.7.7.7]
* HBZC1_09260: DNA polymerase III beta subunit [K02338; EC 2.7.7.7]
* HBZC1_11710: Replicative DNA helicase [K02314; EC 5.6.2.3]
* HBZC1_17960: Replicative DNA helicase [K02314; EC 5.6.2.3]
* HBZC1_03730: DNA primase [K02316; EC 2.7.7.101]
* HBZC1_12080: DNA primase [K02316; EC 2.7.7.101]
* HBZC1_17790: DNA primase [K02316; EC 2.7.7.101]
* HBZC1_01280: single-stranded DNA-binding protein [K03111]
* HBZC1_05910: ribonuclease HI [K03469; EC 3.1.26.4]
* HBZC1_10610: ribonuclease HII [K03470; EC 3.1.26.4]
* HBZC1_14470: DNA ligase [K01972; EC 6.5.1.2]

This pathway is DNA replication - Helicobacter bizzozeronii.
KEGG pathway hbi03030
Class: Genetic Information Processing > Replication and repair
